MapMan bin: RNA biosynthesis > RNA polymerase II-dependent transcription > transcription co-activation > SAGA complex > HAT histone acetyltransferase module
Species: Lolium perenne
Database: MapMan bin assignment (PLAZA 5.0)
Identifier: 15.3.4.3.1
Parent bin: RNA biosynthesis > RNA polymerase II-dependent transcription > transcription co-activation > SAGA complex
Child terms with annotated genes: RNA biosynthesis > RNA polymerase II-dependent transcription > transcription co-activation > SAGA complex > HAT histone acetyltransferase module > component GCN5/ADA4 (1); RNA biosynthesis > RNA polymerase II-dependent transcription > transcription co-activation > SAGA complex > HAT histone acetyltransferase module > component ADA2 (1); RNA biosynthesis > RNA polymerase II-dependent transcription > transcription co-activation > SAGA complex > HAT histone acetyltransferase module > component ADA3 (2)

RNA biosynthesis > RNA polymerase II-dependent transcription > transcription co-activation > SAGA complex > HAT histone acetyltransferase module > component GCN5/ADA4 (1):
- V3.Lp_chr3_0G20440

RNA biosynthesis > RNA polymerase II-dependent transcription > transcription co-activation > SAGA complex > HAT histone acetyltransferase module > component ADA2 (1):
V3.Lp_chr4_0G5394

RNA biosynthesis > RNA polymerase II-dependent transcription > transcription co-activation > SAGA complex > HAT histone acetyltransferase module > component ADA3 (2):
- V3.Lp_chr1_0G11728
- V3.Lp_chr3_0G25582
